Staphylococcus xylosus C2a

Carbohydrate-active enzymes of this genome, by CAZy family (locus or protein name [GenBank protein]).
Taxonomy ID: 1288
Lineage: cellular organisms; Bacteria; Bacillati; Bacillota; Bacilli; Caryophanales; Staphylococcaceae; Staphylococcus
Glycoside Hydrolases (GH) in 20 proteins; GlycosylTransferases (GT) in 25 proteins; Carbohydrate Esterases (CE) in 1 proteins; Carbohydrate-Binding Modules (CBM) in 4 proteins

GH1
  SXYL_00527 (BglA) [CEF17954.1]
  SXYL_00061 [CEF17488.1]
GH2
  SXYL_00084 (LacH) [CEF17511.1]
  SXYL_00445 (GusA) [CEF17872.1]
GH3
  SXYL_00446 [CEF17873.1]
GH4
  SXYL_02578 (MelA) [CEF19948.1]
GH13
  SXYL_01351 (MalA) [CEF18735.1]
  SXYL_02456 [CEF19827.1]
GH25
  SXYL_02570 [CEF19940.1]
GH32
  SXYL_00887 (ScrB) [CEF18306.1]
GH73
  SXYL_00647 [CEF18074.1]
  SXYL_01094 [CEF18478.1]
  SXYL_01885 [CEF19268.1]
GH120
  SXYL_00026 [CEF17453.1]
GH170
  SXYL_00639 [CEF18066.1]
GHnc
  SXYL_00837 [CEF18258.1]
  SXYL_00116 (Sced2) [CEF17543.1]
  SXYL_00117 (Sced1) [CEF17544.1]
  SXYL_01054 [CEF18438.1]
  SXYL_01740 [CEF19124.1]
GT1
  SXYL_00018 [CEF17447.1]
GT2
  SXYL_00227 (TagF) [CEF17654.1]
  SXYL_02209 (TagX) [CEF19589.1]
  SXYL_00052 (CrtQ) [CEF17479.1]
  SXYL_00388 [CEF17815.1]
  SXYL_00096 [CEF17523.1]
  SXYL_02676 [CEF20046.1]
  SXYL_02674 (fragment) [CEF20044.1]
  SXYL_02144 [CEF19524.1]
  SXYL_01717 [CEF19101.1]
GT4
  SXYL_01391 [CEF18775.1]
  SXYL_00578 [CEF18005.1]
  SXYL_01509 [CEF18893.1]
GT26
  SXYL_02213 (TagA) [CEF19593.1]
GT28
  SXYL_01915 (UgtP) [CEF19296.1]
  SXYL_01425 (MurG) [CEF18809.1]
GT51
  SXYL_00962 (MgT) [CEF18381.1]
  SXYL_01134 [CEF18518.1]
  SXYL_01399 (Pbp2) [CEF18783.1]
GT119
  SXYL_00848 [CEF18269.1]
  SXYL_01822 [CEF19205.1]
  SXYL_01017 [CEF18409.1]
  SXYL_02626 [CEF19996.1]
GTnc
  SXYL_02364 (fragment) [CEF19744.1]
  SXYL_02365 (fragment) [CEF19745.1]
CE9
  SXYL_02147 (NagA) [CEF19527.1]
CBM50+CBM50
  SXYL_02188 [CEF19568.1]
  SXYL_02092 [CEF19472.1]
CBM50+CBM50+CBM50
  SXYL_02560 [CEF19930.1]
  SXYL_02467 (Sle1) [CEF19837.1]